D-Amino acid metabolism - Massilia litorea
KEGG pathway mlir00470
Organism: Massilia litorea (Prokaryotes > Bacteria > Betaproteobacteria > Massilia)
Derived from the reference map by orthology, which does not show that the pathway is active here.
Class: Metabolism > Metabolism of other amino acids

Reactions:
2,5-Dioxopentanoate => 2-Oxoglutarate. 2,5-Dioxopentanoate + NADP+ + H2O <=> 2-Oxoglutarate + NADPH + H+ (R00264, EC 1.2.1.26). Catalysed by 2,5-dioxopentanoate dehydrogenase: LPB04_16820.
L-Alanine <=> D-Alanine (R00401, EC 5.1.1.1). Catalysed by alanine racemase: alr (LPB04_20635).
D-Alanine => D-Alanyl-D-alanine. ATP + 2 D-Alanine <=> ADP + Orthophosphate + D-Alanyl-D-alanine (R01150, EC 6.3.2.4). Catalysed by D-alanine-D-alanine ligase: LPB04_01080.
D-Glutamate => UDP-N-acetylmuramoyl-L-alanyl-D-glutamate. ATP + UDP-N-acetylmuramoyl-L-alanine + D-Glutamate <=> ADP + Orthophosphate + UDP-N-acetylmuramoyl-L-alanyl-D-glutamate (R02783, EC 6.3.2.9). Catalysed by UDP-N-acetylmuramoylalanine--D-glutamate ligase: LPB04_01100.
L-Glutamate <=> D-Glutamate (R00260, EC 5.1.1.3). Catalysed by glutamate racemase: murI (LPB04_23220).
D-Phenylalanine => Phenylpyruvate. D-Phenylalanine + H2O + Quinone <=> Phenylpyruvate + Ammonia + Hydroquinone (R01374, EC 1.4.5.1). Catalysed by D-amino-acid dehydrogenase: LPB04_01005, LPB04_05555, LPB04_23570.
LL-2,6-Diaminoheptanedioate <=> meso-2,6-Diaminoheptanedioate (R02735, EC 5.1.1.7). Catalysed by diaminopimelate epimerase: dapF (LPB04_07125).
meso-2,6-Diaminoheptanedioate => L-Lysine. meso-2,6-Diaminoheptanedioate <=> L-Lysine + CO2 (R00451, EC 4.1.1.20). Catalysed by diaminopimelate decarboxylase: lysA (LPB04_03720), LPB04_06570.
